Mycolic acid biosynthesis in Streptomyces rubrolavendulae

Class: Lipid metabolism. Proteins placed by automatic annotation (unreviewed entries).

Member: enoyl-[acyl-carrier-protein] reductase (NADH) (EC 1.3.1.9). Genes: inhA (A4G23_01043, A0A1D8FYI8)
  a 2,3-saturated acyl-[ACP] + NAD(+) = a (2E)-enoyl-[ACP] + NADH + H(+) [RHEA:10240]
